Pathway: Glutathione metabolism - Campylobacter avium
KEGG pathway cavi00480
Organism: Campylobacter avium (Prokaryotes > Bacteria > Campylobacterota > Campylobacter)
Genes are placed on KEGG's reference pathway by orthology. The organism may not use every step.
Class: Metabolism > Metabolism of other amino acids

[Reactions]
- 5-Oxoproline => L-Glutamate. ATP + 5-Oxoproline + 2 H2O <=> ADP + Orthophosphate + L-Glutamate (R00251, EC 3.5.2.9). Catalysed by 5-oxoprolinase (ATP-hydrolysing) subunit A: CAV_0686.
- Cys-Gly => Glycine + L-Cysteine. Cys-Gly + H2O <=> L-Cysteine + Glycine (R00899, EC 3.4.11.1, 3.4.13.-). Catalysed by leucyl aminopeptidase: CAV_1266; dipeptidase D: CAV_0931.
- R-S-Cysteinylglycine => S-Substituted L-cysteine + Glycine. R-S-Cysteinylglycine + H2O <=> S-Substituted L-cysteine + Glycine (R04951, EC 3.4.11.1, 3.4.13.-). Catalysed by leucyl aminopeptidase: CAV_1266; dipeptidase D: CAV_0931.
- NADP+ => NADPH. Isocitrate + NADP+ <=> 2-Oxoglutarate + CO2 + NADPH + H+ (R00267, EC 1.1.1.42). Catalysed by isocitrate dehydrogenase: icd (CAV_1136).
